Menaquinone biosynthesis in Desulfocurvibacter africanus subsp. africanus str. Walvis Bay

Class: Quinol/quinone metabolism. Proteins placed by automatic annotation (unreviewed entries).

Sub-pathway: menaquinol from 1,4-dihydroxy-2-naphthoate
Step 2 of 2: demethylmenaquinone methyltransferase (EC 2.1.1.163). Genes: menG (Desaf_1767, F3Z1Z5)
  a 2-demethylmenaquinol + S-adenosyl-L-methionine = a menaquinol + S-adenosyl-L-homocysteine + H(+) [RHEA:42640]

Not placed at a step:
Member: futalosine hydrolase (EC 3.2.2.26). Genes: mqnB (Desaf_1765, F3Z1Z3)
  futalosine + H2O = dehypoxanthine futalosine + hypoxanthine [RHEA:25904]
Member: aminodeoxyfutalosine synthase (EC 2.5.1.120). Genes: mqnE (Desaf_1722, F3Z1V0)
  3-[(1-carboxyvinyl)-oxy]benzoate + S-adenosyl-L-methionine + H2O = 6-amino-6-deoxyfutalosine + hydrogencarbonate + L-methionine + H(+) [RHEA:33075]
Member: cyclic dehypoxanthinyl futalosine synthase (EC 1.21.98.1). Genes: mqnC (Desaf_1721, F3Z1U9)
  dehypoxanthine futalosine + S-adenosyl-L-methionine = cyclic dehypoxanthinylfutalosinate + 5'-deoxyadenosine + L-methionine + H(+) [RHEA:33083]
Member: 5,8-dihydroxy-2-naphthoate synthase (EC 4.1.99.29). Genes: mqnD (Desaf_1724, F3Z1V2)
  cyclic dehypoxanthinylfutalosinate = 1,4-dihydroxy-6-naphthoate + dihydroxyacetone [RHEA:33087]
Member: chorismate dehydratase (EC 4.2.1.151). Genes: mqnA (Desaf_1720, F3Z1U8)
  chorismate = 3-[(1-carboxyvinyl)-oxy]benzoate + H2O [RHEA:40051]
